MapMan bin: Cell cycle organisation > mitosis and meiosis > chromosome segregation > centromere assembly and maintenance > histone H3 variant (CENH3)
Species: Coffea canephora
Database: MapMan bin assignment (PLAZA 5.0)
Identifier: 13.3.2.2.3
Parent bin: Cell cycle organisation > mitosis and meiosis > chromosome segregation > centromere assembly and maintenance

Genes assigned to this bin (1):
- Cc02_g39140
